Transport, Inner Membrane in Jeotgalibacillus malaysiensis D5
Subsystem of EMBL GEMs Jeotgalibacillus malaysiensis D5, a genome-scale metabolic model of Jeotgalibacillus malaysiensis D5. It holds 73 reactions and 30 genes.
The model file names no subsystems; reactions are grouped by the subsystem or pathway that their identifiers have in BiGG, VMH, KEGG or MetaCyc, so a group may be only a fragment of its pathway.

reaction | equation | compartment | EC | gene rule | PMID
2AGPA120tipp: 2-Acyl-sn-glycero-3-phosphatidate (n-C12:0) transporter via facilitated diffusion (periplasm) | 2-dodecanoyl-sn-glycerol 3-phosphate [periplasm] -> 2-dodecanoyl-sn-glycerol 3-phosphate [cytosol] | several | - | - | -
2AGPA161tipp: 2-Acyl-sn-glycero-3-phosphatidate (n-C16:1) transporter via facilitated diffusion (periplasm) | 2-hexadec-9-enoyl-sn-glycerol 3-phosphate [periplasm] -> 2-hexadec-9-enoyl-sn-glycerol 3-phosphate [cytosol] | several | - | - | -
2AGPE120tipp: 2-Acyl-sn-glycero-3-phosphoethanolamine (n-C12:0) transporter via facilitated diffusion (periplasm) | 2-Acyl-sn-glycero-3-phosphoethanolamine (n-C12:0) [periplasm] -> 2-Acyl-sn-glycero-3-phosphoethanolamine (n-C12:0) [cytosol] | several | - | - | -
2AGPE140tipp: 2-Acyl-sn-glycero-3-phosphoethanolamine (n-C14:0) transporter via facilitated diffusion (periplasm) | 2-Acyl-sn-glycero-3-phosphoethanolamine (n-C14:0) [periplasm] -> 2-Acyl-sn-glycero-3-phosphoethanolamine (n-C14:0) [cytosol] | several | - | - | -
2AGPE141tipp: 2-Acyl-sn-glycero-3-phosphoethanolamine (n-C14:1) transporter via facilitated diffusion (periplasm) | 2-Acyl-sn-glycero-3-phosphoethanolamine (n-C14:1) [periplasm] -> 2-Acyl-sn-glycero-3-phosphoethanolamine (n-C14:1) [cytosol] | several | - | - | -
2AGPE160tipp: 2-Acyl-sn-glycero-3-phosphoethanolamine (n-C16:0) transporter via facilitated diffusion (periplasm) | 2-Acyl-sn-glycero-3-phosphoethanolamine (n-C16:0) [periplasm] -> 2-Acyl-sn-glycero-3-phosphoethanolamine (n-C16:0) [cytosol] | several | - | - | -
2AGPE161tipp: 2-Acyl-sn-glycero-3-phosphoethanolamine (n-C16:1) transporter via facilitated diffusion (periplasm) | 2-Acyl-sn-glycero-3-phosphoethanolamine (n-C16:1) [periplasm] -> 2-Acyl-sn-glycero-3-phosphoethanolamine (n-C16:1) [cytosol] | several | - | - | -
2AGPE180tipp: 2-Acyl-sn-glycero-3-phosphoethanolamine (n-C18:0) transporter via facilitated diffusion (periplasm) | 2-Acyl-sn-glycero-3-phosphoethanolamine (n-C18:0) [periplasm] -> 2-Acyl-sn-glycero-3-phosphoethanolamine (n-C18:0) [cytosol] | several | - | - | -
2AGPE181tipp: 2-Acyl-sn-glycero-3-phosphoethanolamine (n-C18:1) transporter via facilitated diffusion (periplasm) | 2-Acyl-sn-glycero-3-phosphoethanolamine (n-C18:1) [periplasm] -> 2-Acyl-sn-glycero-3-phosphoethanolamine (n-C18:1) [cytosol] | several | - | - | -
2AGPG161tipp: 2-Acyl-sn-glycero-3-phosphoglycerol (n-C16:1) transporter via facilitated diffusion (periplasm) | 2-Acyl-sn-glycero-3-phosphoglycerol (n-C16:1) [periplasm] -> 2-Acyl-sn-glycero-3-phosphoglycerol (n-C16:1) [cytosol] | several | - | - | -
2DHGLCNkt_tpp: 2DHGLCNkt tpp | H+ [periplasm] + 2-Dehydro-D-gluconate [periplasm] -> H+ [cytosol] + 2-Dehydro-D-gluconate [cytosol] | several | - | - | -
3MBt2pp: H+/Isovalerate symport (periplasm) | H+ [periplasm] + 3-Methylbutanoic acid [periplasm] -> H+ [cytosol] + 3-Methylbutanoic acid [cytosol] | several | - | WP_039811877.1 | -
3MBt4pp: Na+/Isovalerate symport (periplasm) | Sodium [periplasm] + 3-Methylbutanoic acid [periplasm] -> Sodium [cytosol] + 3-Methylbutanoic acid [cytosol] | several | - | WP_039811877.1 | -
3OXOADPt_pp: 3OXOADPt LPAREN pp RPAREN | H+ [periplasm] + 3-Oxoadipate [periplasm] <-> H+ [cytosol] + 3-Oxoadipate [cytosol] | several | - | - | -
4HOXPACt2pp: 4 hydroxyphenylacetate transport in via proton symport periplasm | H+ [periplasm] + 4-Hydroxyphenylacetate [periplasm] -> H+ [cytosol] + 4-Hydroxyphenylacetate [cytosol] | several | - | WP_039808990.1 | -
ACt2rpp: Acetate reversible transport via proton symport (periplasm) | Acetate [periplasm] + H+ [periplasm] <-> Acetate [cytosol] + H+ [cytosol] | several | - | WP_039811877.1 | -
ACt4pp: Na+/Acetate symport (periplasm) | Acetate [periplasm] + Sodium [periplasm] <-> Acetate [cytosol] + Sodium [cytosol] | several | - | WP_039811877.1 | -
ALAALAabcpp: D-alanyl-D-alanine (DalaDala) transport via ABC system (periplasm) | ATP [cytosol] + H2O [cytosol] + D-Alanyl-D-alanine [periplasm] -> ADP [cytosol] + D-Alanyl-D-alanine [cytosol] + H+ [cytosol] + Phosphate [cytosol] | several | - | - | -
ASPt2pp: L-aspartate transport in via proton symport (periplasm) | L-Aspartate [periplasm] + H+ [periplasm] -> L-Aspartate [cytosol] + H+ [cytosol] | several | - | WP_039806706.1 or WP_039808245.1 | -
BUTSO3abcpp: Butanesulfonate transport via ABC system (periplasm) | ATP [cytosol] + H2O [cytosol] + Butanesulfonate [periplasm] -> ADP [cytosol] + Butanesulfonate [cytosol] + H+ [cytosol] + Phosphate [cytosol] | several | - | (WP_039807613.1 and WP_039807615.1 and WP_039807617.1) or (WP_039807700.1 and WP_039807702.1 and WP_039807705.1) | -
BUTt2rpp: Butyrate transport via proton symport, reversible (periplasm) | Butyrate (n-C4:0) [periplasm] + H+ [periplasm] <-> Butyrate (n-C4:0) [cytosol] + H+ [cytosol] | several | - | WP_039811877.1 | -
BUTt4pp: Butyrate transport via sodium symport (periplasm) | Butyrate (n-C4:0) [periplasm] + Sodium [periplasm] -> Butyrate (n-C4:0) [cytosol] + Sodium [cytosol] | several | - | WP_039811877.1 | -
CATECHOLtpp: Catechol transport via diffusion   periplasm | Catechol [periplasm] <-> Catechol [cytosol] | several | - | - | -
CO2tpp: CO2 transporter via diffusion (periplasm) | CO2 [periplasm] <-> CO2 [cytosol] | several | - | none (spontaneous) | -
DALAt2pp: D-alanine transport in via proton symport (periplasm) | D-Alanine [periplasm] + H+ [periplasm] -> D-Alanine [cytosol] + H+ [cytosol] | several | - | - | -
ETOHtrpp: Ethanol reversible transport via diffusion (periplasm) | Ethanol [periplasm] <-> Ethanol [cytosol] | several | - | none (spontaneous) | -
FE2Gabcpp: Iron (II) transport via ABC system (GTP) (periplasm) | GTP [cytosol] + H2O [cytosol] + Fe2+ [periplasm] -> Fe2+ [cytosol] + GDP [cytosol] + H+ [cytosol] + Phosphate [cytosol] | several | - | WP_039808855.1 | -
FE3Gabcpp: Iron (III) transport via ABC system (GTP) (periplasm) | GTP [cytosol] + H2O [cytosol] + Fe3+ [periplasm] -> Fe3+ [cytosol] + GDP [cytosol] + H+ [cytosol] + Phosphate [cytosol] | several | - | WP_039808855.1 | -
GLCNt2rpp: D-gluconate transport via proton symport, reversible (periplasm) | D-Gluconate [periplasm] + H+ [periplasm] <-> D-Gluconate [cytosol] + H+ [cytosol] | several | - | WP_039807494.1 | -
GLUt2rpp: L-glutamate transport via proton symport, reversible (periplasm) | L-Glutamate [periplasm] + H+ [periplasm] <-> L-Glutamate [cytosol] + H+ [cytosol] | several | - | WP_039806706.1 or WP_039808245.1 | -
GLYCLTt2rpp: Glycolate transport via proton symport, reversible (periplasm) | Glycolate [periplasm] + H+ [periplasm] <-> Glycolate [cytosol] + H+ [cytosol] | several | - | WP_039807717.1 | -
GLYCtpp: Glycerol transport via channel (periplasm) | Glycerol [cytosol] <-> Glycerol [periplasm] | several | - | none (spontaneous) | -
GUAt2pp: Guanine transport in via proton symport (periplasm) | Guanine [periplasm] + H+ [periplasm] -> Guanine [cytosol] + H+ [cytosol] | several | - | WP_039809227.1 | -
H2Otpp: H2O transport via diffusion (periplasm) | H2O [periplasm] <-> H2O [cytosol] | several | - | none (spontaneous) | -
HEXt2rpp: Hexanoate transport via proton symport, reversible (periplasm) | H+ [periplasm] + Hexanoate (n-C6:0) [periplasm] <-> H+ [cytosol] + Hexanoate (n-C6:0) [cytosol] | several | - | - | -
HXANt2pp: Hypoxanthine transport in via proton symport (periplasm) | H+ [periplasm] + Hypoxanthine [periplasm] -> H+ [cytosol] + Hypoxanthine [cytosol] | several | - | WP_039809227.1 | -
LCYSTabcpp: L-cysteate transport via ABC system (periplasm) | ATP [cytosol] + H2O [cytosol] + L-Cysteate [periplasm] -> ADP [cytosol] + H+ [cytosol] + Phosphate [cytosol] + L-Cysteate [cytosol] | several | - | (WP_039807613.1 and WP_039807615.1 and WP_039807617.1) or (WP_039807700.1 and WP_039807702.1 and WP_039807705.1) | -
MEOHtrpp: Methanol reversible transport via diffusion (periplasm) | Methanol [periplasm] <-> Methanol [cytosol] | several | - | none (spontaneous) | -
MSO3abcpp: Methanesulfonate transport via ABC system (periplasm) | ATP [cytosol] + H2O [cytosol] + Methanesulfonate [periplasm] -> ADP [cytosol] + H+ [cytosol] + Methanesulfonate [cytosol] + Phosphate [cytosol] | several | - | (WP_039807613.1 and WP_039807615.1 and WP_039807617.1) or (WP_039807700.1 and WP_039807702.1 and WP_039807705.1) | -
NI2t4pp: Nickel transport out via antiport (periplasm) | Nickel [cytosol] + H+ [periplasm] + Potassium [periplasm] -> H+ [cytosol] + Potassium [cytosol] + Nickel [periplasm] | several | - | - | -
OXFOt4pp: Oxalate:Formate antiporter (periplasm) | Formate [cytosol] + Oxalate [periplasm] <-> Oxalate [cytosol] + Formate [periplasm] | several | - | WP_039807557.1 | -
PA120abcpp: Phosphatidate transport via ABC system (n-C12:0, periplasm) | ATP [cytosol] + H2O [cytosol] + 1,2-didodecanoyl-sn-glycerol 3-phosphate [cytosol] -> ADP [cytosol] + H+ [cytosol] + Phosphate [cytosol] + 1,2-didodecanoyl-sn-glycerol 3-phosphate [periplasm] | several | - | WP_039807976.1 or WP_039808129.1 or WP_039808597.1 | -
PA140abcpp: Phosphatidate transport via ABC system (n-C14:0, periplasm) | ATP [cytosol] + H2O [cytosol] + 1,2-ditetradecanoyl-sn-glycerol 3-phosphate [cytosol] -> ADP [cytosol] + H+ [cytosol] + Phosphate [cytosol] + 1,2-ditetradecanoyl-sn-glycerol 3-phosphate [periplasm] | several | - | WP_039807976.1 or WP_039808129.1 or WP_039808597.1 | -
PA160abcpp: Phosphatidate transport via ABC system (n-C16:0, periplasm) | ATP [cytosol] + H2O [cytosol] + 1,2-dihexadecanoyl-sn-glycerol 3-phosphate [cytosol] -> ADP [cytosol] + H+ [cytosol] + Phosphate [cytosol] + 1,2-dihexadecanoyl-sn-glycerol 3-phosphate [periplasm] | several | - | WP_039807976.1 or WP_039808129.1 or WP_039808597.1 | -
PA161abcpp: Phosphatidate transport via ABC system (n-C16:1, periplasm) | ATP [cytosol] + H2O [cytosol] + 1,2-dihexadec-9-enoyl-sn-glycerol 3-phosphate [cytosol] -> ADP [cytosol] + H+ [cytosol] + Phosphate [cytosol] + 1,2-dihexadec-9-enoyl-sn-glycerol 3-phosphate [periplasm] | several | - | WP_039807976.1 or WP_039808129.1 or WP_039808597.1 | -
PA180abcpp: Phosphatidate transport via ABC system (n-C18:0, periplasm) | ATP [cytosol] + H2O [cytosol] + 1,2-dioctadecanoyl-sn-glycerol 3-phosphate [cytosol] -> ADP [cytosol] + H+ [cytosol] + Phosphate [cytosol] + 1,2-dioctadecanoyl-sn-glycerol 3-phosphate [periplasm] | several | - | WP_039807976.1 or WP_039808129.1 or WP_039808597.1 | -
PA181abcpp: Phosphatidate transport via ABC system (n-C18:1, periplasm) | ATP [cytosol] + H2O [cytosol] + 1,2-dioctadec-11-enoyl-sn-glycerol 3-phosphate [cytosol] -> ADP [cytosol] + H+ [cytosol] + Phosphate [cytosol] + 1,2-dioctadec-11-enoyl-sn-glycerol 3-phosphate [periplasm] | several | - | WP_039807976.1 or WP_039808129.1 or WP_039808597.1 | -
PE120abcpp: Phosphatidylethanolamine transport via ABC system (n-C12:0, periplasm) | ATP [cytosol] + H2O [cytosol] + Phosphatidylethanolamine (didodecanoyl, n-C12:0) [cytosol] -> ADP [cytosol] + H+ [cytosol] + Phosphate [cytosol] + Phosphatidylethanolamine (didodecanoyl, n-C12:0) [periplasm] | several | - | WP_039807976.1 or WP_039808129.1 or WP_039808597.1 or WP_039812254.1 | -
PE140abcpp: Phosphatidylethanolamine transport via ABC system (n-C14:0, periplasm) | ATP [cytosol] + H2O [cytosol] + Phosphatidylethanolamine (ditetradecanoyl, n-C14:0) [cytosol] -> ADP [cytosol] + H+ [cytosol] + Phosphate [cytosol] + Phosphatidylethanolamine (ditetradecanoyl, n-C14:0) [periplasm] | several | - | WP_039807976.1 or WP_039808129.1 or WP_039808597.1 | -
PE141abcpp: Phosphatidylethanolamine transport via ABC system (n-C14:1, periplasm) | ATP [cytosol] + H2O [cytosol] + Phosphatidylethanolamine (ditetradec-7-enoyl, n-C14:1) [cytosol] -> ADP [cytosol] + H+ [cytosol] + Phosphate [cytosol] + Phosphatidylethanolamine (ditetradec-7-enoyl, n-C14:1) [periplasm] | several | - | WP_039807976.1 or WP_039808129.1 or WP_039808597.1 | -
PE160abcpp: Phosphatidylethanolamine transport via ABC system (n-C16:0, periplasm) | ATP [cytosol] + H2O [cytosol] + Phosphatidylethanolamine (dihexadecanoyl, n-C16:0) [cytosol] -> ADP [cytosol] + H+ [cytosol] + Phosphate [cytosol] + Phosphatidylethanolamine (dihexadecanoyl, n-C16:0) [periplasm] | several | - | WP_039807976.1 or WP_039808129.1 or WP_039808597.1 or WP_039812254.1 | -
PE161abcpp: Phosphatidylethanolamine transport via ABC system (n-C16:1, periplasm) | ATP [cytosol] + H2O [cytosol] + Phosphatidylethanolamine (dihexadec-9enoyl, n-C16:1) [cytosol] -> ADP [cytosol] + H+ [cytosol] + Phosphate [cytosol] + Phosphatidylethanolamine (dihexadec-9enoyl, n-C16:1) [periplasm] | several | - | WP_039807976.1 or WP_039808129.1 or WP_039808597.1 or WP_039812254.1 | -
PE180abcpp: Phosphatidylethanolamine transport via ABC system (n-C18:0, periplasm) | ATP [cytosol] + H2O [cytosol] + Phosphatidylethanolamine (dioctadecanoyl, n-C18:0) [cytosol] -> ADP [cytosol] + H+ [cytosol] + Phosphate [cytosol] + Phosphatidylethanolamine (dioctadecanoyl, n-C18:0) [periplasm] | several | - | WP_039807976.1 or WP_039808129.1 or WP_039808597.1 or WP_039812254.1 | -
PE181abcpp: Phosphatidylethanolamine transport via ABC system (n-C18:1, periplasm) | ATP [cytosol] + H2O [cytosol] + Phosphatidylethanolamine (dioctadec-11-enoyl, n-C18:1) [cytosol] -> ADP [cytosol] + H+ [cytosol] + Phosphate [cytosol] + Phosphatidylethanolamine (dioctadec-11-enoyl, n-C18:1) [periplasm] | several | - | WP_039807976.1 or WP_039808129.1 or WP_039808597.1 or WP_039812254.1 | -
PG161abcpp: Phosphatidylglycerol transport via ABC system (n-C16:1, periplasm) | ATP [cytosol] + H2O [cytosol] + Phosphatidylglycerol (dihexadec-9-enoyl, n-C16:1) [cytosol] -> ADP [cytosol] + H+ [cytosol] + Phosphate [cytosol] + Phosphatidylglycerol (dihexadec-9-enoyl, n-C16:1) [periplasm] | several | - | WP_039807976.1 or WP_039808129.1 or WP_039808597.1 | -
PHEMEabcpp: Protoheme transport via ABC system (periplasm) | ATP [cytosol] + H2O [cytosol] + Protoheme [cytosol] -> ADP [cytosol] + H+ [cytosol] + Phosphate [cytosol] + Protoheme [periplasm] | several | 3.6.3.41 | WP_039810046.1 and WP_039810055.1 and WP_039810058.1 | -
PPAt2pp: H+/Propionate symporter (periplasm) | H+ [periplasm] + Propionate (n-C3:0) [periplasm] -> H+ [cytosol] + Propionate (n-C3:0) [cytosol] | several | - | WP_039811877.1 | -
PPAt4pp: Na+/Propionate symporter (periplasm) | Sodium [periplasm] + Propionate (n-C3:0) [periplasm] -> Sodium [cytosol] + Propionate (n-C3:0) [cytosol] | several | - | WP_039811877.1 | -
PYRt2rpp: Pyruvate reversible transport via proton symport (periplasm) | H+ [periplasm] + Pyruvate [periplasm] <-> H+ [cytosol] + Pyruvate [cytosol] | several | - | WP_039811877.1 | -
PYRt4pp: Pyruvate transport via sodium symport | Sodium [periplasm] + Pyruvate [periplasm] -> Sodium [cytosol] + Pyruvate [cytosol] | several | - | WP_039811877.1 | -
RIBabcpp: D-ribose transport via ABC system (periplasm) | ATP [cytosol] + H2O [cytosol] + D-Ribose [periplasm] -> ADP [cytosol] + H+ [cytosol] + Phosphate [cytosol] + D-Ribose [cytosol] | several | 3.6.3.17 | WP_082029122.1 | -
SERt2rpp: L-serine reversible transport via proton symport (periplasm) | H+ [periplasm] + L-Serine [periplasm] <-> H+ [cytosol] + L-Serine [cytosol] | several | - | - | -
SERt4pp: L-serine via sodium symport (periplasm) | Sodium [periplasm] + L-Serine [periplasm] -> Sodium [cytosol] + L-Serine [cytosol] | several | - | WP_039807329.1 | -
SUCptspp: Sucrose transport via PEP:Pyr  (periplasm) | Phosphoenolpyruvate [cytosol] + Sucrose [periplasm] -> Pyruvate [cytosol] + Sucrose 6-phosphate [cytosol] | several | - | WP_039807078.1 | -
TAURabcpp: Taurine transport via ABC system (periplasm) | ATP [cytosol] + H2O [cytosol] + Taurine [periplasm] -> ADP [cytosol] + H+ [cytosol] + Phosphate [cytosol] + Taurine [cytosol] | several | 3.6.3.36 | (WP_039807613.1 and WP_039807615.1 and WP_039807617.1) or (WP_039807700.1 and WP_039807702.1 and WP_039807705.1) | -
THRt4pp: L-threonine  via sodium symport (periplasm) | Sodium [periplasm] + L-Threonine [periplasm] -> Sodium [cytosol] + L-Threonine [cytosol] | several | - | WP_039807329.1 | -
CYSabc2pp: L-cysteine export via ABC system (cytoplasm to periplasm) | ATP [cytosol] + L-Cysteine [cytosol] + H2O [cytosol] -> ADP [cytosol] + H+ [cytosol] + Phosphate [cytosol] + L-Cysteine [periplasm] | several | 3.6.3.21 | WP_039807057.1 and WP_039807058.1 | -
CYSabcpp: L-cysteine uptake via ABC system (periplasm) | ATP [cytosol] + H2O [cytosol] + L-Cysteine [periplasm] -> ADP [cytosol] + L-Cysteine [cytosol] + H+ [cytosol] + Phosphate [cytosol] | several | 3.6.3.21 | - | -
CYStpp: L-cysteine export via facilitated transport | L-Cysteine [cytosol] -> L-Cysteine [periplasm] | several | - | WP_052268708.1 | -
DARBt2rpp: D-arabinose transport via proton symport (periplasm) | H+ [periplasm] + D Arabinose [periplasm] -> H+ [cytosol] + D Arabinose [cytosol] | several | - | - | -
DARBt3ipp: D-arabinose transport via proton antiport (periplasm) | H+ [periplasm] + D Arabinose [cytosol] -> H+ [cytosol] + D Arabinose [periplasm] | several | - | WP_039807076.1 | -
GTHRDabc2pp: Glutathione export via ABC system (cytoplasm to periplasm) | ATP [cytosol] + Reduced glutathione [cytosol] + H2O [cytosol] -> ADP [cytosol] + H+ [cytosol] + Phosphate [cytosol] + Reduced glutathione [periplasm] | several | - | WP_039808256.1 or (WP_039807057.1 and WP_039807058.1) | -
GTHRDabcpp: Reduced glutathione via ABC system (periplasm) | ATP [cytosol] + H2O [cytosol] + Reduced glutathione [periplasm] -> ADP [cytosol] + Reduced glutathione [cytosol] + H+ [cytosol] + Phosphate [cytosol] | several | - | - | -